Organism: Homo sapiens

Components:
1. KLHDC10 (Kelch domain-containing protein 10, UniProt Q6PID8)
2. GLMN (Glomulin, UniProt Q92990)
3. ZSWIM6 (Zinc finger SWIM domain-containing protein 6, UniProt Q9HCJ5)

hu.MAP: huMAP3_00741.1
Evidence: machine learning method evidence used in automatic assertion (ECO:0008004)

Complex: Predicted complex GLMN-KLHDC10-ZSWIM6
Complex Portal accession: CPX-18992